Organism: Solanum lycopersicum
Source: MapMan bin assignment (MapMan store resource 539)

NAD-dependent (4):
LOC101255800, GAPC2, Solyc05g005820, Solyc03g111010

NADP-dependent (1):
ALDH11A3a

MapMan bin: Cellular respiration > glycolysis > cytosolic glycolysis > glyceraldehyde 3-phosphate dehydrogenase activities
Identifier: 2.1.1.4
Parent bin: Cellular respiration > glycolysis > cytosolic glycolysis
Child terms with annotated genes: Cellular respiration > glycolysis > cytosolic glycolysis > glyceraldehyde 3-phosphate dehydrogenase activities > NAD-dependent glyceraldehyde 3-phosphate dehydrogenase (4); Cellular respiration > glycolysis > cytosolic glycolysis > glyceraldehyde 3-phosphate dehydrogenase activities > NADP-dependent glyceraldehyde 3-phosphate dehydrogenase (1)
